# Protein degradation > peptide tagging > Related-to-Ubiquitin (RUB/NEDD8)-anchor modification (neddylation) > RUB activating E1 complex > large component (ECR1)

Organism: Chondrus crispus
Source: MapMan bin assignment (Mercator4 X4, Ensembl Plants 39)

Genes assigned to this bin (1):
- CHC_T00008644001 (ubiquitin-activating enzyme E1)

Identifier: 19.4.3.3.1
Parent bin: Protein degradation > peptide tagging > Related-to-Ubiquitin (RUB/NEDD8)-anchor modification (neddylation) > RUB activating E1 complex
